Haecon_GEMv09 (haecon-GEM): Glycerolipid metabolism
Organism: Haemonchus contortus
76 reactions and 26 genes.

- glyceraldehyde + H+ + NADPH <=> glycerol + NADP+ in the cytosol. glycerol:NADP+ oxidoreductase (EC 1.1.1.1, 1.1.1.2, 1.1.1.21, 1.1.1.72), encoded by V3C99_000626 or V3C99_015227. Rhea 23592; KEGG R01041; MetaNetX MNXR95711.
- glyceraldehyde + H2O + NAD+ => glycerate + 2 H+ + NADH in the cytosol. D-Glyceraldehyde:NAD+ oxidoreductase (EC 1.2.1.3), encoded by V3C99_000187 or V3C99_001712 or V3C99_013685 or V3C99_013686 or V3C99_016653. Rhea 30783; KEGG R01752; MetaNetX MNXR100310.
- glycerol + NADP+ => glyceraldehyde + H+ + NADPH in the mitochondria. glycerol:NADP+ oxidoreductase (EC 1.1.1.1, 1.1.1.2, 1.1.1.21, 1.1.1.72), encoded by V3C99_000626 or V3C99_015227. Rhea 23592; KEGG R01041; MetaNetX MNXR95711.
- glyceraldehyde + H2O + NAD+ => glycerate + 2 H+ + NADH in the mitochondria. D-Glyceraldehyde:NAD+ oxidoreductase (EC 1.2.1.3), encoded by V3C99_000187 or V3C99_001712 or V3C99_013685 or V3C99_013686 or V3C99_016653. Rhea 30783; KEGG R01752; MetaNetX MNXR100310.
- H2O + PC-LD pool => 2-lysolecithin pool + H+ + fatty acid pool in the endoplasmic reticulum. phosphatidylcholine 2-acylhydrolase (EC 3.1.1.4), encoded by V3C99_002843 or V3C99_013268 or V3C99_013269 or V3C99_017598 or V3C99_018498. KEGG R01315.
- lauroyl-CoA + sn-glycerol-3-phosphate => 1-acylglycerol-3P-laur + CoA in the cytosol. MAR00486 (EC 2.3.1.15), encoded by V3C99_015203 or V3C99_017416.
- sn-glycerol-3-phosphate + tridecanoyl-CoA => 1-acylglycerol-3P-tridec + CoA in the cytosol. MAR00487 (EC 2.3.1.15), encoded by V3C99_015203 or V3C99_017416.
- myristoyl-CoA + sn-glycerol-3-phosphate => 1-acylglycerol-3P-myrist + CoA in the cytosol. MAR00488 (EC 2.3.1.15), encoded by V3C99_015203 or V3C99_017416.
- (9E)-tetradecenoyl-CoA + sn-glycerol-3-phosphate => 1-acylglycerol-3P-9-tetrade + CoA in the cytosol. MAR00489 (EC 2.3.1.15), encoded by V3C99_015203 or V3C99_017416.
- (7Z)-tetradecenoyl-CoA + sn-glycerol-3-phosphate => 1-acylglycerol-3P-7-tetrade + CoA in the cytosol. MAR00490 (EC 2.3.1.15), encoded by V3C99_015203 or V3C99_017416.
- 5-tetradecenoyl-CoA + sn-glycerol-3-phosphate => 1-acylglycerol-3P-5-tetrade + CoA in the cytosol. MAR00491 (EC 2.3.1.15), encoded by V3C99_015203 or V3C99_017416.
- pentadecanoyl-CoA + sn-glycerol-3-phosphate => 1-acylglycerol-3P-pentade + CoA in the cytosol. MAR00492 (EC 2.3.1.15), encoded by V3C99_015203 or V3C99_017416.
- palmitoyl-CoA + sn-glycerol-3-phosphate => 1-acylglycerol-3P-palm + CoA in the cytosol. MAR00493 (EC 2.3.1.15), encoded by V3C99_015203 or V3C99_017416.
- palmitoleoyl-CoA + sn-glycerol-3-phosphate => 1-acylglycerol-3P-palmn + CoA in the cytosol. MAR00494 (EC 2.3.1.15), encoded by V3C99_015203 or V3C99_017416.
- 7-hexadecenoyl-CoA + sn-glycerol-3-phosphate => 1-acylglycerol-3P-7-hexade + CoA in the cytosol. MAR00495 (EC 2.3.1.15), encoded by V3C99_015203 or V3C99_017416.
- heptadecanoyl-CoA + sn-glycerol-3-phosphate => 1-acylglycerol-3P-heptade + CoA in the cytosol. MAR00496 (EC 2.3.1.15), encoded by V3C99_015203 or V3C99_017416.
- (10Z)-heptadecenoyl-CoA + sn-glycerol-3-phosphate => 1-acylglycerol-3P-10-heptade + CoA in the cytosol. MAR00497 (EC 2.3.1.15), encoded by V3C99_015203 or V3C99_017416.
- 9-heptadecenoyl-CoA + sn-glycerol-3-phosphate => 1-acylglycerol-3P-9-heptade + CoA in the cytosol. MAR00498 (EC 2.3.1.15), encoded by V3C99_015203 or V3C99_017416.
- sn-glycerol-3-phosphate + stearoyl-CoA => 1-acylglycerol-3P-stea + CoA in the cytosol. MAR00499 (EC 2.3.1.15), encoded by V3C99_015203 or V3C99_017416.
- (13Z)-octadecenoyl-CoA + sn-glycerol-3-phosphate => 1-acylglycerol-3P-13-octade + CoA in the cytosol. MAR00500 (EC 2.3.1.15), encoded by V3C99_015203 or V3C99_017416.
- cis-vaccenoyl-CoA + sn-glycerol-3-phosphate => 1-acylglycerol-3P-cis-vac + CoA in the cytosol. MAR00501 (EC 2.3.1.15), encoded by V3C99_015203 or V3C99_017416.
- oleoyl-CoA + sn-glycerol-3-phosphate => 1-acylglycerol-3P-ol + CoA in the cytosol. MAR00502 (EC 2.3.1.15), encoded by V3C99_015203 or V3C99_017416.
- (9E)-octadecenoyl-CoA + sn-glycerol-3-phosphate => 1-acylglycerol-3P-9-octade + CoA in the cytosol. MAR00503 (EC 2.3.1.15), encoded by V3C99_015203 or V3C99_017416.
- (7Z)-octadecenoyl-CoA + sn-glycerol-3-phosphate => 1-acylglycerol-3P-7-octade + CoA in the cytosol. MAR00504 (EC 2.3.1.15), encoded by V3C99_015203 or V3C99_017416.
- (6Z,9Z)-octadecadienoyl-CoA + sn-glycerol-3-phosphate => 1-acylglycerol-3P-6,9-octa + CoA in the cytosol. MAR00505 (EC 2.3.1.15), encoded by V3C99_015203 or V3C99_017416.
- nonadecanoyl-CoA + sn-glycerol-3-phosphate => 1-acylglycerol-3P-nanode + CoA in the cytosol. MAR00506 (EC 2.3.1.15), encoded by V3C99_015203 or V3C99_017416.
- eicosanoyl-CoA + sn-glycerol-3-phosphate => 1-acylglycerol-3P-eico + CoA in the cytosol. MAR00507 (EC 2.3.1.15), encoded by V3C99_015203 or V3C99_017416.
- (13Z)-eicosenoyl-CoA + sn-glycerol-3-phosphate => 1-acylglycerol-3P-13-eicose + CoA in the cytosol. MAR00508 (EC 2.3.1.15), encoded by V3C99_015203 or V3C99_017416.
- (11Z)-eicosenoyl-CoA + sn-glycerol-3-phosphate => 1-acylglycerol-3P-11-eico + CoA in the cytosol. MAR00509 (EC 2.3.1.15), encoded by V3C99_015203 or V3C99_017416.
- 9-eicosenoyl-CoA + sn-glycerol-3-phosphate => 1-acylglycerol-3P-9-eicose + CoA in the cytosol. MAR00510 (EC 2.3.1.15), encoded by V3C99_015203 or V3C99_017416.
- (8Z,11Z)-eicosadienoyl-CoA + sn-glycerol-3-phosphate => 1-acylglycerol-3P-8,11-eico + CoA in the cytosol. MAR00511 (EC 2.3.1.15), encoded by V3C99_015203 or V3C99_017416.
- (5Z,8Z,11Z)-eicosatrienoyl-CoA + sn-glycerol-3-phosphate => 1-acylglycerol-3P-5,8,11-eico + CoA in the cytosol. MAR00512 (EC 2.3.1.15), encoded by V3C99_015203 or V3C99_017416.
- heneicosanoyl-CoA + sn-glycerol-3-phosphate => 1-acylglycerol-3P-heneico + CoA in the cytosol. MAR00513 (EC 2.3.1.15), encoded by V3C99_015203 or V3C99_017416.
- docosanoyl-CoA + sn-glycerol-3-phosphate => 1-acylglycerol-3P-docosa + CoA in the cytosol. MAR00514 (EC 2.3.1.15), encoded by V3C99_015203 or V3C99_017416.
- (13Z)-docosenoyl-CoA + sn-glycerol-3-phosphate => 1-acylglycerol-3P-13-docose + CoA in the cytosol. MAR00515 (EC 2.3.1.15), encoded by V3C99_015203 or V3C99_017416.
- (11Z)-docosenoyl-CoA + sn-glycerol-3-phosphate => 1-acylglycerol-3P-11-docose + CoA in the cytosol. MAR00516 (EC 2.3.1.15), encoded by V3C99_015203 or V3C99_017416.
- sn-glycerol-3-phosphate + tricosanoyl-CoA => 1-acylglycerol-3P-trico + CoA in the cytosol. MAR00517 (EC 2.3.1.15), encoded by V3C99_015203 or V3C99_017416.
- sn-glycerol-3-phosphate + tetracosanoyl-CoA => 1-acylglycerol-3P-tetraco + CoA in the cytosol. MAR00518 (EC 2.3.1.15), encoded by V3C99_015203 or V3C99_017416.
- (15Z)-tetracosenoyl-CoA + sn-glycerol-3-phosphate => 1-acylglycerol-3P-15-tetra + CoA in the cytosol. MAR00519 (EC 2.3.1.15), encoded by V3C99_015203 or V3C99_017416.
- hexacosanoyl-CoA + sn-glycerol-3-phosphate => 1-acylglycerol-3P-hexacosa + CoA in the cytosol. MAR00520 (EC 2.3.1.15), encoded by V3C99_015203 or V3C99_017416.
- hexacosenoyl-CoA + sn-glycerol-3-phosphate => 1-acylglycerol-3P-hexecose + CoA in the cytosol. MAR00521 (EC 2.3.1.15), encoded by V3C99_015203 or V3C99_017416.
- linolenoyl-CoA + sn-glycerol-3-phosphate => 1-acylglycerol-3P-linolen + CoA in the cytosol. MAR00522 (EC 2.3.1.15), encoded by V3C99_015203 or V3C99_017416.
- (6Z,9Z,12Z,15Z)-octadecatetraenoyl-CoA + sn-glycerol-3-phosphate => 1-acylglycerol-3P-6,9,12,15-octa + CoA in the cytosol. MAR00523 (EC 2.3.1.15), encoded by V3C99_015203 or V3C99_017416.
- (8Z,11Z,14Z,17Z)-eicosatetraenoyl-CoA + sn-glycerol-3-phosphate => 1-acylglycerol-3P-8,11,14,17-eico + CoA in the cytosol. MAR00524 (EC 2.3.1.15), encoded by V3C99_015203 or V3C99_017416.
- (5Z,8Z,11Z,14Z,17Z)-eicosapentaenoyl-CoA + sn-glycerol-3-phosphate => 1-acylglycerol-3P-5,8,11,14,17-eico + CoA in the cytosol. MAR00525 (EC 2.3.1.15), encoded by V3C99_015203 or V3C99_017416.
- (7Z,10Z,13Z,16Z,19Z)-docosapentaenoyl-CoA + sn-glycerol-3-phosphate => 1-acylglycerol-3P-7,10,13,16,19-docosa + CoA in the cytosol. MAR00526 (EC 2.3.1.15), encoded by V3C99_015203 or V3C99_017416.
- (9Z,12Z,15Z,18Z,21Z)-tetracosapentaenoyl-CoA + sn-glycerol-3-phosphate => 1-acylglycerol-3P-9,12,15,18,21-tetra + CoA in the cytosol. MAR00527 (EC 2.3.1.15), encoded by V3C99_015203 or V3C99_017416.
- (6Z,9Z,12Z,15Z,18Z,21Z)-tetracosahexaenoyl-CoA + sn-glycerol-3-phosphate => 1-acylglycerol-3P-6,9,12,15,18,21-tetra + CoA in the cytosol. MAR00528 (EC 2.3.1.15), encoded by V3C99_015203 or V3C99_017416.
- (4Z,7Z,10Z,13Z,16Z,19Z)-docosahexaenoyl-CoA + sn-glycerol-3-phosphate => 1-acylglycerol-3P-4,7,10,13,16,19-doco + CoA in the cytosol. MAR00529 (EC 2.3.1.15), encoded by V3C99_015203 or V3C99_017416.
- (11Z,14Z,17Z)-eicosatrienoyl-CoA + sn-glycerol-3-phosphate => 1-acylglycerol-3P-11,14,17-eico + CoA in the cytosol. MAR00530 (EC 2.3.1.15), encoded by V3C99_015203 or V3C99_017416.
- 13,16,19-docosatrienoyl-CoA + sn-glycerol-3-phosphate => 1-acylglycerol-3P-13,16,19-doco + CoA in the cytosol. MAR00531 (EC 2.3.1.15), encoded by V3C99_015203 or V3C99_017416.
- 10,13,16,19-docosatetraenoyl-CoA + sn-glycerol-3-phosphate => 1-acylglycerol-3P-10,13,16,19-doco + CoA in the cytosol. MAR00532 (EC 2.3.1.15), encoded by V3C99_015203 or V3C99_017416.
- 12,15,18,21-tetracosatetraenoyl-CoA + sn-glycerol-3-phosphate => 1-acylglycerol-3P-12,15,18,21-tetra + CoA in the cytosol. MAR00533 (EC 2.3.1.15), encoded by V3C99_015203 or V3C99_017416.
- linoleoyl-CoA + sn-glycerol-3-phosphate => 1-acylglycerol-3P-lin + CoA in the cytosol. MAR00534 (EC 2.3.1.15), encoded by V3C99_015203 or V3C99_017416.
- gamma-linolenoyl-CoA + sn-glycerol-3-phosphate => 1-acylglycerol-3P-gamma-lin + CoA in the cytosol. MAR00535 (EC 2.3.1.15), encoded by V3C99_015203 or V3C99_017416.
- dihomo-gamma-linolenoyl-CoA + sn-glycerol-3-phosphate => 1-acylglycerol-3P-dihomo-gamma + CoA in the cytosol. MAR00536 (EC 2.3.1.15), encoded by V3C99_015203 or V3C99_017416.
- arachidonyl-CoA + sn-glycerol-3-phosphate => 1-acylglycerol-3P-arach + CoA in the cytosol. MAR00537 (EC 2.3.1.15), encoded by V3C99_015203 or V3C99_017416.
- (7Z,10Z,13Z,16Z)-docosatetraenoyl-CoA + sn-glycerol-3-phosphate => 1-acylglycerol-3P-7,10,13,16-docosa + CoA in the cytosol. MAR00538 (EC 2.3.1.15), encoded by V3C99_015203 or V3C99_017416.
- (9Z,12Z,15Z,18Z)-tetracosatetraenoyl-CoA + sn-glycerol-3-phosphate => 1-acylglycerol-3P-9,12,15,18-tetraco + CoA in the cytosol. MAR00539 (EC 2.3.1.15), encoded by V3C99_015203 or V3C99_017416.
- (6Z,9Z,12Z,15Z,18Z)-tetracosapentaenoyl-CoA + sn-glycerol-3-phosphate => 1-acylglycerol-3P-6,9,12,15,18-tetraco + CoA in the cytosol. MAR00540 (EC 2.3.1.15), encoded by V3C99_015203 or V3C99_017416.
- (4Z,7Z,10Z,13Z,16Z)-docosapentaenoyl-CoA + sn-glycerol-3-phosphate => 1-acylglycerol-3P-4,7,10,13,16-docosa + CoA in the cytosol. MAR00541 (EC 2.3.1.15), encoded by V3C99_015203 or V3C99_017416.
- (11Z,14Z)-eicosadienoyl-CoA + sn-glycerol-3-phosphate => 1-acylglycerol-3P-11,14-eicosa + CoA in the cytosol. MAR00542 (EC 2.3.1.15), encoded by V3C99_015203 or V3C99_017416.
- (13Z,16Z)-docosadienoyl-CoA + sn-glycerol-3-phosphate => 1-acylglycerol-3P-13,16-docosa + CoA in the cytosol. MAR00543 (EC 2.3.1.15), encoded by V3C99_015203 or V3C99_017416.
- 10,13,16-docosatrienoyl-CoA + sn-glycerol-3-phosphate => 1-acylglycerol-3P-10,13,16-docosa + CoA in the cytosol. MAR00544 (EC 2.3.1.15), encoded by V3C99_015203 or V3C99_017416.
- 1-acylglycerol-LD-TG1 pool + ATP => ADP + H+ + 1-acylglycerol-3P pool in the cytosol. ATP:acylglycerol 3-phosphotransferase (EC 2.7.1.94), encoded by V3C99_013263. KEGG R02757; MetaNetX MNXR107708.
- 1-acylglycerol-3P pool + acyl-CoA pool => CoA + phosphatidate-LD-TAG pool in the cytosol. acyl-CoA:1-acyl-sn-glycerol-3-phosphate 2-O-acyltransferase (EC 2.3.1.51), encoded by V3C99_003853 or V3C99_015392 or V3C99_017043 or V3C99_018559. Rhea 19709; KEGG R02241.
- H2O + phosphatidate-LD-TAG pool => 1,2-diacylglycerol-LD-TAG pool + Pi in the cytosol. 1,2-diacyl-sn-glycerol 3-phosphate phosphohydrolase (EC 3.1.3.4), encoded by V3C99_010606 or V3C99_012321 or V3C99_014798. Rhea 27429; KEGG R02239.
- 1-acylglycerol-LD-PC pool + ATP => ADP + H+ + 1-acylglycerol-3P pool in the cytosol. ATP:acylglycerol 3-phosphotransferase (EC 2.7.1.94), encoded by V3C99_013263. KEGG R02757.
- 1-acylglycerol-LD-PE pool + ATP => ADP + H+ + 1-acylglycerol-3P pool in the cytosol. ATP:acylglycerol 3-phosphotransferase (EC 2.7.1.94), encoded by V3C99_013263. KEGG R02757.
- 1-acylglycerol-LD-PS pool + ATP => ADP + H+ + 1-acylglycerol-3P pool in the cytosol. ATP:acylglycerol 3-phosphotransferase (EC 2.7.1.94), encoded by V3C99_013263. KEGG R02757.
- 1-acylglycerol-LD-PI pool + ATP => ADP + H+ + 1-acylglycerol-3P pool in the cytosol. ATP:acylglycerol 3-phosphotransferase (EC 2.7.1.94), encoded by V3C99_013263. KEGG R02757.
- 1-acylglycerol-LD-SM pool + ATP => ADP + H+ + 1-acylglycerol-3P pool in the cytosol. ATP:acylglycerol 3-phosphotransferase (EC 2.7.1.94), encoded by V3C99_013263. KEGG R02757.
- ethanolamine-phosphate + H2O => acetaldehyde + H+ + NH3 + Pi in the cytosol. ethanolamine-phosphate phosphate-lyase (deaminating (EC 4.2.3.2), encoded by V3C99_007180. Rhea 17890, 17889; KEGG R00748; MetaNetX MNXR105311.
- H2O + PC-LD pool => 2-lysolecithin pool + H+ + fatty acid pool in the lysosome. phosphatidylcholine 2-acylhydrolase (EC 3.1.1.4), encoded by V3C99_002843 or V3C99_013268 or V3C99_013269 or V3C99_017598 or V3C99_018498. KEGG R01315.
- 1-alkyl-2-acylglycerol + CDP-ethanolamine => 1-alkyl-2-acylglycerophosphoethanolamine + CMP + H+ in the cytosol. CDPethanolamine:1-alkyl-2-acylglycerol ethanolaminephosphotransferase (EC 2.7.8.1), encoded by V3C99_003914 or V3C99_017086. Rhea 36187; KEGG R06364; MetaNetX MNXR110181.
- DHAP + H2O <=> glycerone + Pi in the extracellular. Glycerone phosphate phosphohydrolase (EC 3.1.3.1), encoded by V3C99_008215. Rhea 51728; KEGG R01010; MetaNetX MNXR95764.

Genes: V3C99_000626, V3C99_015227, V3C99_000187, V3C99_001712, V3C99_013685, V3C99_013686, V3C99_016653, V3C99_002843, V3C99_013268, V3C99_013269, V3C99_017598, V3C99_018498, V3C99_015203, V3C99_017416, V3C99_003853, V3C99_015392, V3C99_017043, V3C99_018559, V3C99_010606, V3C99_012321, V3C99_014798, V3C99_013263, V3C99_007180, V3C99_003914, V3C99_017086, V3C99_008215